Organism: Barrientosiimonas humi. Proteins placed by automatic annotation (unreviewed entries).

Member: assimilatory sulfite reductase (ferredoxin) (EC 1.8.7.1). Genes: FB554_2497 (A0A542XET0)
  hydrogen sulfide + 6 oxidized [2Fe-2S]-[ferredoxin] + 3 H2O = sulfite + 6 reduced [2Fe-2S]-[ferredoxin] + 7 H(+) [RHEA:23132]

Pathway: nitrate reduction (assimilation) (nitrogen metabolism) in Barrientosiimonas humi.
